Organism: Bactrocera dorsalis. Proteins placed by automatic annotation (unreviewed entries).

Other members. Genes: LOC105227734 (A0A6I9V2N6)

Pathway: 3',5'-cyclic AMP degradation (purine metabolism) in Bactrocera dorsalis.
